Organism: Aquilegia oxysepala
Source: MapMan bin assignment (PLAZA 5.0)

Genes assigned to this bin (1):
- Aqoxy1G01315

MapMan bin: Protein translocation > chloroplast > inner envelope TIC translocation system > TIC-20 complex > component Tic56
Identifier: 23.1.3.1.4
Parent bin: Protein translocation > chloroplast > inner envelope TIC translocation system > TIC-20 complex
